One subsystem of ecModel_batch_improved (Yeast-Species-GEMs, ec_Naumovozyma_castellii_GEM), a genome-scale metabolic model of Naumovozyma castellii: 239 reactions and 98 genes (part 2 of 2).

reaction | equation | compartment | EC | gene rule | PMID
glycine-cleavage complex (lipoylprotein) (No1) | S(8)-aminomethyldihydrolipoylprotein [mitochondrion] + THF [mitochondrion] + 3.0899e-07 prot_G0V763 [cytoplasm] + 3.0899e-07 prot_G0V801 [cytoplasm] + 3.0899e-07 prot_G0VEH3 [cytoplasm] + 3.0899e-07 prot_G0VKJ3 [cytoplasm] -> 5,10-methylenetetrahydrofolate [mitochondrion] + ammonium [mitochondrion] + dihydrolipoylprotein [mitochondrion] | several | - | G0V763_NAUCC and G0V801_NAUCC and NCAS0J00500 [G0VKJ3_NAUCC] and G0VEH3_NAUCC | -
glycine-cleavage complex (lipoylprotein) (No1) | dihydrolipoylprotein [mitochondrion] + NAD [mitochondrion] + 3.0899e-07 prot_G0V763 [cytoplasm] + 3.0899e-07 prot_G0V801 [cytoplasm] + 3.0899e-07 prot_G0VEH3 [cytoplasm] + 3.0899e-07 prot_G0VKJ3 [cytoplasm] -> H+ [mitochondrion] + lipoylprotein [mitochondrion] + NADH [mitochondrion] | several | - | G0V763_NAUCC and G0V801_NAUCC and NCAS0J00500 [G0VKJ3_NAUCC] and G0VEH3_NAUCC | -
glycine hydroxymethyltransferase (No2) | 1.8519e-05 prot_G0VD09 [cytoplasm] + pmet_r_0503 [mitochondrion] -> 5,10-methylenetetrahydrofolate [mitochondrion] + H2O [mitochondrion] + L-glycine [mitochondrion] | several | - | G0VD09_NAUCC | -
glycine hydroxymethyltransferase (reversible) (No2) | 1.7581e-05 prot_G0VD09 [cytoplasm] + pmet_r_0503_REV [mitochondrion] -> L-serine [mitochondrion] + THF [mitochondrion] | several | - | G0VD09_NAUCC | -
glycine-cleavage complex (lipoamide) (No2) | 3.0899e-07 prot_G0VKJ3 [cytoplasm] + pmet_r_0505 [mitochondrion] + 3.0899e-07 prot_G0V9W9 [cytoplasm] + 3.0899e-07 prot_G0VBW9 [cytoplasm] -> H+ [mitochondrion] + lipoamide [mitochondrion] + NADH [mitochondrion] | several | - | G0VBW9_NAUCC and NCAS0J00500 [G0VKJ3_NAUCC] and G0V9W9_NAUCC | -
succinate-CoA ligase (ADP-forming) (No1) | ADP [mitochondrion] + phosphate [mitochondrion] + succinyl-CoA [mitochondrion] + 1.382e-06 prot_G0VG31 [cytoplasm] + 1.382e-06 prot_G0VJ61 [cytoplasm] -> ATP [mitochondrion] + coenzyme A [mitochondrion] + succinate [mitochondrion] | several | - | G0VG31_NAUCC and G0VJ61_NAUCC | -
succinate dehydrogenase (ubiquinone-6) (No1) | succinate [mitochondrion] + ubiquinone-6 [mitochondrion] + 1.6633e-06 prot_G0V686 [cytoplasm] + 1.6633e-06 prot_G0VBS2 [cytoplasm] + 1.6633e-06 prot_G0VDL6 [cytoplasm] + 1.6633e-06 prot_G0VGU5 [cytoplasm] -> fumarate [mitochondrion] + ubiquinol-6 [mitochondrion] | several | - | G0VBS2_NAUCC and G0VGU5_NAUCC and G0V686_NAUCC and G0VDL6_NAUCC | -
fumarase | fumarate + H2O -> (S)-malate | mitochondrion | 4.2.1.2 | G0VE52_NAUCC | -
malic enzyme (NAD) | (S)-malate + NAD -> carbon dioxide + NADH + pyruvate | mitochondrion | 1.1.1.38 | G0V6E7_NAUCC | -
pyruvate dehydrogenase (No1) | coenzyme A [mitochondrion] + NAD [mitochondrion] + pyruvate [mitochondrion] + 3.9739e-06 prot_G0VKJ3 [cytoplasm] + 3.9739e-06 prot_G0V725 [cytoplasm] + 3.9739e-06 prot_G0V9G1 [cytoplasm] + 3.9739e-06 prot_G0VIE2 [cytoplasm] + 3.9739e-06 prot_G0VIX5 [cytoplasm] -> acetyl-CoA [mitochondrion] + carbon dioxide [mitochondrion] + NADH [mitochondrion] | several | - | G0VIX5_NAUCC and G0V9G1_NAUCC and NCAS0J00500 [G0VKJ3_NAUCC] and G0V725_NAUCC and G0VIE2_NAUCC | -
acetyl-CoA C-acetyltransferase | 2 acetyl-CoA -> acetoacetyl-CoA + coenzyme A | mitochondrion | 2.3.1.9 | G0VCN0_NAUCC | -
acetyl-CoA C-acetyltransferase (reversible) | acetoacetyl-CoA + coenzyme A -> 2 acetyl-CoA | mitochondrion | 2.3.1.9 | G0VCN0_NAUCC | -
citrate synthase | acetyl-CoA + H2O + oxaloacetate -> citrate + coenzyme A + H+ | mitochondrion | 2.3.3.1 | G0VDD3_NAUCC or G0VAN3_NAUCC | -
citrate to cis-aconitate(3-) (arm) | citrate -> pmet_r_0302 | mitochondrion | - | G0V6Q4_NAUCC or G0VG80_NAUCC | -
citrate to cis-aconitate(3-) (No1) | 1.382e-10 prot_G0V6Q4 [cytoplasm] + pmet_r_0302 [mitochondrion] -> cis-aconitate [mitochondrion] + H2O [mitochondrion] | several | - | G0V6Q4_NAUCC | -
cis-aconitate(3-) to isocitrate (arm) | cis-aconitate + H2O -> pmet_r_0280 | mitochondrion | - | G0V6Q4_NAUCC or G0VG80_NAUCC | -
cis-aconitate(3-) to isocitrate (No1) | pmet_r_0280 [mitochondrion] + 1.382e-10 prot_G0V6Q4 [cytoplasm] -> isocitrate [mitochondrion] | several | - | G0V6Q4_NAUCC | -
isocitrate dehydrogenase (NAD+) | isocitrate + NAD -> 2-oxoglutarate + carbon dioxide + NADH | mitochondrion | 1.1.1.41 | G0V9U6_NAUCC and G0VJ56_NAUCC | -
isocitrate dehydrogenase (arm) | isocitrate + NADP(+) -> pmet_r_2131 | mitochondrion | - | G0V5S1_NAUCC or G0V7I2_NAUCC or G0VHE3_NAUCC | -
isocitrate dehydrogenase (No1) | 4.7646e-06 prot_G0V5S1 [cytoplasm] + pmet_r_2131 [mitochondrion] -> 2-oxoglutarate [mitochondrion] + carbon dioxide [mitochondrion] + NADPH [mitochondrion] | several | - | G0V5S1_NAUCC | -
isocitrate dehydrogenase (No2) | 4.7646e-06 prot_G0V7I2 [cytoplasm] + pmet_r_2131 [mitochondrion] -> 2-oxoglutarate [mitochondrion] + carbon dioxide [mitochondrion] + NADPH [mitochondrion] | several | - | G0V7I2_NAUCC | -
isocitrate dehydrogenase (No3) | 4.7646e-06 prot_G0VHE3 [cytoplasm] + pmet_r_2131 [mitochondrion] -> 2-oxoglutarate [mitochondrion] + carbon dioxide [mitochondrion] + NADPH [mitochondrion] | several | - | G0VHE3_NAUCC | -
cis-aconitate(3-) to isocitrate (reversible) (arm) | isocitrate -> pmet_r_0280_REV | mitochondrion | - | G0V6Q4_NAUCC or G0VG80_NAUCC | -
cis-aconitate(3-) to isocitrate (reversible) (No1) | 1.382e-10 prot_G0V6Q4 [cytoplasm] + pmet_r_0280_REV [mitochondrion] -> cis-aconitate [mitochondrion] + H2O [mitochondrion] | several | - | G0V6Q4_NAUCC | -
citrate to cis-aconitate(3-) (reversible) (arm) | cis-aconitate + H2O -> pmet_r_0302_REV | mitochondrion | - | G0V6Q4_NAUCC or G0VG80_NAUCC | -
citrate to cis-aconitate(3-) (reversible) (No1) | 1.382e-10 prot_G0V6Q4 [cytoplasm] + pmet_r_0302_REV [mitochondrion] -> citrate [mitochondrion] | several | - | G0V6Q4_NAUCC | -
citrate to cis-aconitate(3-) (reversible) (No2) | 1.382e-10 prot_G0VG80 [cytoplasm] + pmet_r_0302_REV [mitochondrion] -> citrate [mitochondrion] | several | - | G0VG80_NAUCC | -
cis-aconitate(3-) to isocitrate (reversible) (No2) | 1.382e-10 prot_G0VG80 [cytoplasm] + pmet_r_0280_REV [mitochondrion] -> cis-aconitate [mitochondrion] + H2O [mitochondrion] | several | - | G0VG80_NAUCC | -
cis-aconitate(3-) to isocitrate (No2) | pmet_r_0280 [mitochondrion] + 1.382e-10 prot_G0VG80 [cytoplasm] -> isocitrate [mitochondrion] | several | - | G0VG80_NAUCC | -
citrate to cis-aconitate(3-) (No2) | 1.382e-10 prot_G0VG80 [cytoplasm] + pmet_r_0302 [mitochondrion] -> cis-aconitate [mitochondrion] + H2O [mitochondrion] | several | - | G0VG80_NAUCC | -
malic enzyme (NADP) | (S)-malate + NADP(+) -> carbon dioxide + NADPH + pyruvate | mitochondrion | 1.1.1.38 | G0V6E7_NAUCC | -
fumarase (reversible) | (S)-malate -> fumarate + H2O | mitochondrion | 4.2.1.2 | G0VE52_NAUCC | -
succinate dehydrogenase (ubiquinone-6) (reversible) (No1) | fumarate [mitochondrion] + ubiquinol-6 [mitochondrion] + 4.6296e-06 prot_G0V686 [cytoplasm] + 4.6296e-06 prot_G0VBS2 [cytoplasm] + 4.6296e-06 prot_G0VDL6 [cytoplasm] + 4.6296e-06 prot_G0VGU5 [cytoplasm] -> succinate [mitochondrion] + ubiquinone-6 [mitochondrion] | several | - | G0VBS2_NAUCC and G0VGU5_NAUCC and G0V686_NAUCC and G0VDL6_NAUCC | -
malate dehydrogenase (No1) | (S)-malate [mitochondrion] + NAD [mitochondrion] + 1.5432e-05 prot_G0VJG3 [cytoplasm] -> H+ [mitochondrion] + NADH [mitochondrion] + oxaloacetate [mitochondrion] | several | - | G0VJG3_NAUCC | -
2-methylcitrate synthase | H2O + oxaloacetate + propionyl-CoA -> 2-methylcitrate + coenzyme A + H+ | mitochondrion | 2.3.3.1 | G0VAN3_NAUCC | -
malate dehydrogenase (reversible) (No1) | H+ [mitochondrion] + NADH [mitochondrion] + oxaloacetate [mitochondrion] + 6.101e-08 prot_G0VJG3 [cytoplasm] -> (S)-malate [mitochondrion] + NAD [mitochondrion] | several | - | G0VJG3_NAUCC | -
O-acetylhomoserine (thiol)-lyase | methanethiol + O-acetyl-L-homoserine -> acetate + H+ + L-methionine | cytoplasm | 2.5.1.47, 2.5.1.49 | G0V6P3_NAUCC | -
O-acetylhomoserine (thiol)-lyase | hydrogen sulfide + O-acetyl-L-homoserine -> acetate + H+ + L-homocysteine | cytoplasm | 2.5.1.47, 2.5.1.49 | G0V6P3_NAUCC | -
acetyl-CoA synthetase (arm) | acetate + ATP + coenzyme A -> pmet_r_0113 | mitochondrion | - | G0V773_NAUCC or NCAS0C03040 [G0VCT4_NAUCC] or NCAS0B03240 [G0VBT2_NAUCC] | -
acetyl-CoA synthetase (No1) | 4.1708e-06 prot_G0V773 [cytoplasm] + pmet_r_0113 [mitochondrion] -> acetyl-CoA [mitochondrion] + AMP [mitochondrion] + diphosphate [mitochondrion] | several | - | G0V773_NAUCC | -
acetyl-CoA synthetase (No2) | 4.1708e-06 prot_G0VCT4 [cytoplasm] + pmet_r_0113 [mitochondrion] -> acetyl-CoA [mitochondrion] + AMP [mitochondrion] + diphosphate [mitochondrion] | several | - | NCAS0C03040 [G0VCT4_NAUCC] | -
acetyl-CoA synthetase (No3) | 4.1708e-06 prot_G0VBT2 [cytoplasm] + pmet_r_0113 [mitochondrion] -> acetyl-CoA [mitochondrion] + AMP [mitochondrion] + diphosphate [mitochondrion] | several | - | NCAS0B03240 [G0VBT2_NAUCC] | -
acetyl-CoA synthetase nuclear (arm) | acetate + ATP + coenzyme A -> pmet_r_0114 | nucleus | - | G0V773_NAUCC or NCAS0C03040 [G0VCT4_NAUCC] or NCAS0B03240 [G0VBT2_NAUCC] | -
acetyl-CoA synthetase nuclear (No1) | 4.1708e-06 prot_G0V773 [cytoplasm] + pmet_r_0114 [nucleus] -> acetyl-CoA [nucleus] + AMP [nucleus] + diphosphate [nucleus] | several | - | G0V773_NAUCC | -
acetyl-CoA synthetase nuclear (No2) | 4.1708e-06 prot_G0VCT4 [cytoplasm] + pmet_r_0114 [nucleus] -> acetyl-CoA [nucleus] + AMP [nucleus] + diphosphate [nucleus] | several | - | NCAS0C03040 [G0VCT4_NAUCC] | -
acetyl-CoA synthetase nuclear (No3) | 4.1708e-06 prot_G0VBT2 [cytoplasm] + pmet_r_0114 [nucleus] -> acetyl-CoA [nucleus] + AMP [nucleus] + diphosphate [nucleus] | several | - | NCAS0B03240 [G0VBT2_NAUCC] | -
aldehyde dehydrogenase (2-methylbutanol, NAD) (arm) | 2-methylbutanal + H+ + NADH -> pmet_r_0166 | cytoplasm | - | G0V924_NAUCC or G0VK69_NAUCC or G0V788_NAUCC or G0VK69_NAUCC | -
aldehyde dehydrogenase (2-methylbutanol, NAD) (No1) | pmet_r_0166 + 8.0515e-06 prot_G0V924 -> 2-methylbutanol + NAD | cytoplasm | - | G0V924_NAUCC | -
aldehyde dehydrogenase (2-methylbutanol, NAD) (No2) | pmet_r_0166 + 8.0515e-06 prot_G0VK69 -> 2-methylbutanol + NAD | cytoplasm | - | G0VK69_NAUCC | -
aldehyde dehydrogenase (2-methylbutanol, NAD) (No3) | pmet_r_0166 + 8.0515e-06 prot_G0V788 -> 2-methylbutanol + NAD | cytoplasm | - | G0V788_NAUCC | -
aldehyde dehydrogenase (2-phenylethanol, NAD) (arm) | H+ + NADH + phenylacetaldehyde -> pmet_r_0169 | cytoplasm | - | G0V924_NAUCC or G0VK69_NAUCC or G0V788_NAUCC or G0VK69_NAUCC | -
aldehyde dehydrogenase (2-phenylethanol, NAD) (No1) | 8.0515e-06 prot_G0V924 + pmet_r_0169 -> 2-phenylethanol + NAD | cytoplasm | - | G0V924_NAUCC | -
aldehyde dehydrogenase (2-phenylethanol, NAD) (No2) | 8.0515e-06 prot_G0VK69 + pmet_r_0169 -> 2-phenylethanol + NAD | cytoplasm | - | G0VK69_NAUCC | -
aldehyde dehydrogenase (2-phenylethanol, NAD) (No3) | 8.0515e-06 prot_G0V788 + pmet_r_0169 -> 2-phenylethanol + NAD | cytoplasm | - | G0V788_NAUCC | -
aldehyde dehydrogenase (isoamyl alcohol, NAD) (arm) | 3-methylbutanal + H+ + NADH -> pmet_r_0179 | cytoplasm | - | G0V924_NAUCC or G0VK69_NAUCC or G0V788_NAUCC or G0VK69_NAUCC | -
aldehyde dehydrogenase (isoamyl alcohol, NAD) (No1) | 8.0515e-06 prot_G0V924 + pmet_r_0179 -> isoamylol + NAD | cytoplasm | - | G0V924_NAUCC | -
aldehyde dehydrogenase (isoamyl alcohol, NAD) (No2) | 8.0515e-06 prot_G0VK69 + pmet_r_0179 -> isoamylol + NAD | cytoplasm | - | G0VK69_NAUCC | -
aldehyde dehydrogenase (isoamyl alcohol, NAD) (No3) | 8.0515e-06 prot_G0V788 + pmet_r_0179 -> isoamylol + NAD | cytoplasm | - | G0V788_NAUCC | -
aldehyde dehydrogenase (isobutyl alcohol, NAD) (arm) | H+ + isobutyraldehyde + NADH -> pmet_r_0182 | cytoplasm | - | G0V924_NAUCC or G0VK69_NAUCC or G0V788_NAUCC or G0VK69_NAUCC | -
aldehyde dehydrogenase (isobutyl alcohol, NAD) (No1) | 8.0515e-06 prot_G0V924 + pmet_r_0182 -> isobutanol + NAD | cytoplasm | - | G0V924_NAUCC | -
aldehyde dehydrogenase (isobutyl alcohol, NAD) (No2) | 8.0515e-06 prot_G0VK69 + pmet_r_0182 -> isobutanol + NAD | cytoplasm | - | G0VK69_NAUCC | -
aldehyde dehydrogenase (isobutyl alcohol, NAD) (No3) | 8.0515e-06 prot_G0V788 + pmet_r_0182 -> isobutanol + NAD | cytoplasm | - | G0V788_NAUCC | -
aldehyde dehydrogenase (tryptophol, NAD) (arm) | H+ + indol-3-ylacetaldehyde + NADH -> pmet_r_0186 | cytoplasm | - | G0V924_NAUCC or G0VK69_NAUCC or G0V788_NAUCC or G0VK69_NAUCC | -
aldehyde dehydrogenase (tryptophol, NAD) (No1) | 8.0515e-06 prot_G0V924 + pmet_r_0186 -> NAD + tryptophol | cytoplasm | - | G0V924_NAUCC | -
aldehyde dehydrogenase (tryptophol, NAD) (No2) | 8.0515e-06 prot_G0VK69 + pmet_r_0186 -> NAD + tryptophol | cytoplasm | - | G0VK69_NAUCC | -
aldehyde dehydrogenase (tryptophol, NAD) (No3) | 8.0515e-06 prot_G0V788 + pmet_r_0186 -> NAD + tryptophol | cytoplasm | - | G0V788_NAUCC | -
catalase (No1) | 2 hydrogen peroxide [peroxisome] + 2.2222e-09 prot_G0VBK4 [cytoplasm] -> 2 H2O [peroxisome] + oxygen [peroxisome] | several | - | G0VBK4_NAUCC | -
hexokinase (D-fructose:ATP) (arm) | ATP + D-fructose -> pmet_r_0533 | cytoplasm | - | Naumovozyma_castellii@Seq_1985 or G0VF23_NAUCC or G0VHB9_NAUCC | -
hexokinase (D-fructose:ATP) (No1) | pmet_r_0533 + 4.9781e-06 prot_G0VF23 -> ADP + D-fructose 6-phosphate + H+ | cytoplasm | - | G0VF23_NAUCC | -
hexokinase (D-fructose:ATP) (No2) | pmet_r_0533 + 4.9781e-06 prot_G0VHB9 -> ADP + D-fructose 6-phosphate + H+ | cytoplasm | - | G0VHB9_NAUCC | -
hexokinase (D-glucose:ATP) (arm) | ATP + D-glucose -> pmet_r_0534 | cytoplasm | - | Naumovozyma_castellii@Seq_1985 or G0VF23_NAUCC or G0VHB9_NAUCC or G0VAV0_NAUCC or G0V558_NAUCC | -
hexokinase (D-glucose:ATP) (No1) | 4.9781e-06 prot_G0VF23 + pmet_r_0534 -> ADP + D-glucose 6-phosphate + H+ | cytoplasm | - | G0VF23_NAUCC | -
hexokinase (D-glucose:ATP) (No2) | 4.9781e-06 prot_G0VHB9 + pmet_r_0534 -> ADP + D-glucose 6-phosphate + H+ | cytoplasm | - | G0VHB9_NAUCC | -
hexokinase (D-glucose:ATP) (No3) | pmet_r_0534 + 4.9781e-06 prot_G0VAV0 -> ADP + D-glucose 6-phosphate + H+ | cytoplasm | - | G0VAV0_NAUCC | -
hexokinase (D-glucose:ATP) (No4) | pmet_r_0534 + 4.9781e-06 prot_G0V558 -> ADP + D-glucose 6-phosphate + H+ | cytoplasm | - | G0V558_NAUCC | -
hexokinase (D-mannose:ATP) (arm) | ATP + D-mannose -> pmet_r_0535 | cytoplasm | - | Naumovozyma_castellii@Seq_1985 or G0VF23_NAUCC or G0VHB9_NAUCC | -
hexokinase (D-mannose:ATP) (No1) | 4.9781e-06 prot_G0VF23 + pmet_r_0535 -> ADP + D-mannose 6-phosphate + H+ | cytoplasm | - | G0VF23_NAUCC | -
hexokinase (D-mannose:ATP) (No2) | 4.9781e-06 prot_G0VHB9 + pmet_r_0535 -> ADP + D-mannose 6-phosphate + H+ | cytoplasm | - | G0VHB9_NAUCC | -
isocitrate dehydrogenase (NADP+), peroxisomal (arm) | isocitrate + NADP(+) -> pmet_r_0661 | peroxisome | - | G0V5S1_NAUCC or G0V7I2_NAUCC or G0VHE3_NAUCC | -
isocitrate dehydrogenase (NADP+), peroxisomal (No1) | 4.7646e-06 prot_G0V5S1 [cytoplasm] + pmet_r_0661 [peroxisome] -> 2-oxoglutarate [peroxisome] + carbon dioxide [peroxisome] + NADPH [peroxisome] | several | - | G0V5S1_NAUCC | -
aspartate transaminase (No1) | 2-oxoglutarate [peroxisome] + L-aspartate [peroxisome] + 8.6266e-07 prot_G0V683 [cytoplasm] -> L-glutamate [peroxisome] + oxaloacetate [peroxisome] | several | - | G0V683_NAUCC | -
tyrosine transaminase (No1) | 3-(4-hydroxyphenyl)pyruvate [peroxisome] + L-glutamate [peroxisome] + 1.9841e-05 prot_G0V683 [cytoplasm] -> 2-oxoglutarate [peroxisome] + L-tyrosine [peroxisome] | several | - | G0V683_NAUCC | -
L-erythro-4-hydroxyglutamate:2-oxoglutarate aminotransferase (No1) | 2-oxoglutarate [peroxisome] + erythro-4-hydroxy-L-glutamic acid [peroxisome] + 8.6266e-07 prot_G0V683 [cytoplasm] -> 4-hydroxy-2-oxoglutarate [peroxisome] + L-glutamate [peroxisome] | several | - | G0V683_NAUCC | -
aspartate transaminase (reversible) (No1) | L-glutamate [peroxisome] + oxaloacetate [peroxisome] + 4.8393e-07 prot_G0V683 [cytoplasm] -> 2-oxoglutarate [peroxisome] + L-aspartate [peroxisome] | several | - | G0V683_NAUCC | -
citrate synthase, peroxisomal | acetyl-CoA + H2O + oxaloacetate -> citrate + coenzyme A + H+ | peroxisome | 2.3.3.16 | G0VDD3_NAUCC | -
malate dehydrogenase, peroxisomal (reversible) (No1) | H+ [peroxisome] + NADH [peroxisome] + oxaloacetate [peroxisome] + 6.101e-08 prot_G0V668 [cytoplasm] -> (S)-malate [peroxisome] + NAD [peroxisome] | several | - | G0V668_NAUCC | -
malate dehydrogenase, peroxisomal (No1) | (S)-malate [peroxisome] + NAD [peroxisome] + 1.5432e-05 prot_G0V668 [cytoplasm] -> H+ [peroxisome] + NADH [peroxisome] + oxaloacetate [peroxisome] | several | - | G0V668_NAUCC | -
isocitrate dehydrogenase (NADP+), peroxisomal (No2) | 4.7646e-06 prot_G0V7I2 [cytoplasm] + pmet_r_0661 [peroxisome] -> 2-oxoglutarate [peroxisome] + carbon dioxide [peroxisome] + NADPH [peroxisome] | several | - | G0V7I2_NAUCC | -
isocitrate dehydrogenase (NADP+), peroxisomal (No3) | 4.7646e-06 prot_G0VHE3 [cytoplasm] + pmet_r_0661 [peroxisome] -> 2-oxoglutarate [peroxisome] + carbon dioxide [peroxisome] + NADPH [peroxisome] | several | - | G0VHE3_NAUCC | -
L-threonine deaminase (No1) | L-threonine [mitochondrion] + 9.6787e-07 prot_G0V931 [cytoplasm] -> 2-oxobutanoate [mitochondrion] + ammonium [mitochondrion] | several | - | G0V931_NAUCC | -
malate synthase (arm) | acetyl-CoA + glyoxylate + H2O -> pmet_r_0717 | peroxisome | - | G0VIA3_NAUCC or G0VES9_NAUCC | -
malate synthase (No1) | 9.992e-06 prot_G0VIA3 [cytoplasm] + pmet_r_0717 [peroxisome] -> (S)-malate [peroxisome] + coenzyme A [peroxisome] + H+ [peroxisome] | several | - | G0VIA3_NAUCC | -
malate synthase (No2) | 9.992e-06 prot_G0VES9 [cytoplasm] + pmet_r_0717 [peroxisome] -> (S)-malate [peroxisome] + coenzyme A [peroxisome] + H+ [peroxisome] | several | - | G0VES9_NAUCC | -
tetrahydrofolate aminomethyltransferase (No1) | 5,10-methenyl-THF [mitochondrion] + H2O [mitochondrion] + 3.0899e-07 prot_G0V763 [cytoplasm] + 3.0899e-07 prot_G0V801 [cytoplasm] + 3.0899e-07 prot_G0VEH3 [cytoplasm] + 3.0899e-07 prot_G0VKJ3 [cytoplasm] -> 5-formyltetrahydrofolic acid [mitochondrion] + H+ [mitochondrion] | several | - | G0V763_NAUCC and G0V801_NAUCC and NCAS0J00500 [G0VKJ3_NAUCC] and G0VEH3_NAUCC | -
alanine glyoxylate aminotransferase | glyoxylate + L-alanine -> L-glycine + pyruvate | cytoplasm | 2.6.1.44 | G0VD08_NAUCC | -
isocitrate lyase | isocitrate -> glyoxylate + succinate | cytoplasm | 4.1.3.1, 4.1.3.30 | G0VFY2_NAUCC | -
S-formylglutathione hydralase | H2O + S-formylglutathione -> formate + glutathione + H+ | cytoplasm | 3.1.2.12 | NCAS0A09250 [G0V7N5_NAUCC] | -
S-formylglutathione hydralase (reversible) | formate + glutathione + H+ -> H2O + S-formylglutathione | cytoplasm | 3.1.2.12 | NCAS0A09250 [G0V7N5_NAUCC] | -
formaldehyde dehydrogenase (No1) | formaldehyde + glutathione + NAD + 3.1458e-06 prot_G0V924 -> H+ + NADH + S-formylglutathione | cytoplasm | - | G0V924_NAUCC | -
citrate to cis-aconitate(3-), cytoplasmic (arm) | citrate -> pmet_r_0303 | cytoplasm | - | G0V6Q4_NAUCC or G0VG80_NAUCC | -
citrate to cis-aconitate(3-), cytoplasmic (No1) | 1.382e-10 prot_G0V6Q4 + pmet_r_0303 -> cis-aconitate + H2O | cytoplasm | - | G0V6Q4_NAUCC | -
cis-aconitate(3-) to isocitrate (arm) | cis-aconitate + H2O -> pmet_r_2305 | cytoplasm | - | G0V6Q4_NAUCC or G0VG80_NAUCC | -
cis-aconitate(3-) to isocitrate (No1) | 1.382e-10 prot_G0V6Q4 + pmet_r_2305 -> isocitrate | cytoplasm | - | G0V6Q4_NAUCC | -
cis-aconitate(3-) to isocitrate (reversible) (arm) | isocitrate -> pmet_r_2305_REV | cytoplasm | - | G0V6Q4_NAUCC or G0VG80_NAUCC | -
cis-aconitate(3-) to isocitrate (reversible) (No1) | 1.382e-10 prot_G0V6Q4 + pmet_r_2305_REV -> cis-aconitate + H2O | cytoplasm | - | G0V6Q4_NAUCC | -
citrate to cis-aconitate(3-), cytoplasmic (reversible) (arm) | cis-aconitate + H2O -> pmet_r_0303_REV | cytoplasm | - | G0V6Q4_NAUCC or G0VG80_NAUCC | -
citrate to cis-aconitate(3-), cytoplasmic (reversible) (No1) | 1.382e-10 prot_G0V6Q4 + pmet_r_0303_REV -> citrate | cytoplasm | - | G0V6Q4_NAUCC | -
citrate to cis-aconitate(3-), cytoplasmic (reversible) (No2) | 1.382e-10 prot_G0VG80 + pmet_r_0303_REV -> citrate | cytoplasm | - | G0VG80_NAUCC | -
cis-aconitate(3-) to isocitrate (reversible) (No2) | 1.382e-10 prot_G0VG80 + pmet_r_2305_REV -> cis-aconitate + H2O | cytoplasm | - | G0VG80_NAUCC | -
cis-aconitate(3-) to isocitrate (No2) | 1.382e-10 prot_G0VG80 + pmet_r_2305 -> isocitrate | cytoplasm | - | G0VG80_NAUCC | -
citrate to cis-aconitate(3-), cytoplasmic (No2) | 1.382e-10 prot_G0VG80 + pmet_r_0303 -> cis-aconitate + H2O | cytoplasm | - | G0VG80_NAUCC | -
itaconate-CoA ligase (ADP-forming) (No1) | ATP [mitochondrion] + coenzyme A [mitochondrion] + itaconate [mitochondrion] + 4.7241e-06 prot_G0VG31 [cytoplasm] + 4.7241e-06 prot_G0VJ61 [cytoplasm] -> ADP [mitochondrion] + itaconyl-CoA [mitochondrion] + phosphate [mitochondrion] | several | - | G0VG31_NAUCC and G0VJ61_NAUCC | -
itaconate-CoA ligase (ADP-forming) (reversible) (No1) | ADP [mitochondrion] + itaconyl-CoA [mitochondrion] + phosphate [mitochondrion] + 1.2626e-05 prot_G0VG31 [cytoplasm] + 1.2626e-05 prot_G0VJ61 [cytoplasm] -> ATP [mitochondrion] + coenzyme A [mitochondrion] + itaconate [mitochondrion] | several | - | G0VG31_NAUCC and G0VJ61_NAUCC | -

Subsystem: Carbon metabolism